Pyridoxal 5'-phosphate biosynthesis in Mycena sanguinolenta

Class: Cofactor biosynthesis. Proteins placed by automatic annotation (unreviewed entries).

Member: pyridoxal 5'-phosphate synthase (glutamine hydrolyzing) (EC 4.3.3.6). Genes: MSAN_01277100 (A0A8H6YJB1)
  aldehydo-D-ribose 5-phosphate + D-glyceraldehyde 3-phosphate + L-glutamine = pyridoxal 5'-phosphate + L-glutamate + phosphate + 3 H2O + H(+) [RHEA:31507]
